Pathway: beta-Lactam resistance - Streptococcus macedonicus
KEGG pathway smn01501
Organism: Streptococcus macedonicus (Prokaryotes > Bacteria > Bacilli > Streptococcus)
Derived from the reference map by orthology, which does not show that the pathway is active here.
Class: Human Diseases > Drug resistance: antimicrobial

Interactions and regulation (reference wiring, genes placed by orthology):
  SMA_0012 [ampC] inhibits beta-Lactam antibiotics.
  beta-Lactam antibiotics inhibits ponA, pbpF, SMA_0609 [pbp2B] and pbpX.
  beta-Lactam antibiotics indirectly activates oppA group (oppA, oppB, dppC, oppD, oppF).

Genes:
  SMA_0012: Hypothetical protein [K01467; EC 3.5.2.6]
  oppA (SMA_0353): Oligopeptide ABC transporter, periplasmic oligopeptide-binding protein OppA [K15580]
  oppA (SMA_1347): Oligopeptide ABC transporter, periplasmic oligopeptide-binding protein OppA [K15580]
  oppB (SMA_0354): Oligopeptide transport system permease protein OppB [K15581]
  dppC (SMA_0355): Oligopeptide transport system permease protein OppC [K15582]
  oppD (SMA_0356): Oligopeptide transport ATP-binding protein OppD [K15583]
  oppF (SMA_0357): Oligopeptide transport ATP-binding protein OppF [K10823]
  ponA (SMA_0443): Multimodular transpeptidase-transglycosylase/Penicillin-binding protein 1A/1B (PBP1) [K05366; EC 2.4.99.28, 3.4.16.4]
  pbpF (SMA_0088): Multimodular transpeptidase-transglycosylase [K03693]
  pbpF (SMA_0146): Multimodular transpeptidase-transglycosylase [K12555; EC 2.4.99.28, 3.4.16.4]
  SMA_0609: Cell division protein FtsI [Peptidoglycan synthetase] [K00687]
  pbpX (SMA_0431): Cell division protein FtsI [Peptidoglycan synthetase] [K12556]
